Organism: Aureobasidium melanogenum CBS 110374. Proteins placed by automatic annotation (unreviewed entries).

Other members. Genes: M437DRAFT_49659 (A0A074VXP9)

Pathway: L-lysine degradation via saccharopine pathway (amino-acid degradation) in Aureobasidium melanogenum CBS 110374.
